Gut microbiome atlas model msp_1044: One carbon pool by folate
Organism: unclassified Fusobacterium (metagenomic species pangenome msp_1044)
16 reactions.
The model file names no subsystems; reactions are grouped by the subsystem or pathway that their identifiers have in BiGG, VMH, KEGG or MetaCyc, so a group may be only a fragment of its pathway.

1. 5,6,7,8-Tetrahydrofolate:NAD+ oxidoreductase (rxn00684), EC 1.5.1.3
   NADH + H+ + Dihydrofolate → NAD + Tetrahydrofolate  (cytosol)

2. Formate:tetrahydrofolate ligase (ADP-forming) (rxn00690), EC 3.5.4.9, 6.3.4.3
   ATP + Formate + Tetrahydrofolate → ADP + Phosphate + 10-Formyltetrahydrofolate  (cytosol)

3. 5,10-Methenyltetrahydrofolate 5-hydrolase(decyclizing) (rxn01211), EC 3.5.4.9, 6.3.4.3
   H2O + 5-10-Methenyltetrahydrofolate ⇌ H+ + 10-Formyltetrahydrofolate  (cytosol)

4. 10-Formyltetrahydrofolate:L-methionyl-tRNA N-formyltransferase (rxn06538), EC 2.1.2.9
   10-Formyltetrahydrofolate + L-Methionyl-tRNA → H+ + Tetrahydrofolate + N-Formylmethionyl-tRNA  (cytosol)

5. dihydrofolate reductase (rxn12649), EC 1.5.1.3
   2 NADP + Tetrahydrofolate → 2 NADPH + 2 H+ + Folate  (cytosol)

6. 5,6,7,8-Tetrahydrofolate:NAD+ oxidoreductase (rxn14120), EC 1.5.1.3
   2 NAD + Tetrahydrofolate ⇌ 2 NADH + 2 H+ + Folate  (cytosol)

7. 5,6,7,8-Tetrahydrofolate:NADP+ oxidoreductase (rxn00686), EC 1.5.1.3
   NADPH + H+ + Dihydrofolate → NADP + Tetrahydrofolate  (cytosol)

8. 5,10-methylenetetrahydrofolate:NADP+ oxidoreductase (rxn00907), EC 1.5.1.5
   NADP + 5-10-Methylenetetrahydrofolate ⇌ NADPH + 5-10-Methenyltetrahydrofolate  (cytosol)

9. rxn03005, EC 2.1.2.2
   H2O + 5-10-Methenyltetrahydrofolate + GAR → 2 H+ + Tetrahydrofolate + N-Formyl-GAR  (cytosol)

10. 5-methyltetrahydrofolate:NADP+ oxidoreductase (rxn00910), EC 1.5.1.20, 1.7.99.5
   NADPH + H+ + 5-10-Methylenetetrahydrofolate → NADP + 5-Methyltetrahydrofolate  (cytosol)

11. Dihydrofolate:NAD+ oxidoreductase (rxn01601), EC 1.5.1.3
   NAD + Dihydrofolate → NADH + H+ + Folate  (cytosol)

12. Dihydrofolate:NADP+ oxidoreductase (rxn01602), EC 1.5.1.3
   NADP + Dihydrofolate → NADPH + H+ + Folate  (cytosol)

13. 5-Formyltetrahydrofolate cyclo-ligase (ADP-forming) (rxn01653), EC 6.3.3.2
   ATP + 5-Formyltetrahydrofolate → ADP + Phosphate + 5-10-Methenyltetrahydrofolate  (cytosol)

14. 5-Formiminotetrahydrofolate ammonia-lyase (cyclizing) (rxn01654), EC 4.3.1.4
   2 H+ + 5-Formiminotetrahydrofolate → NH3 + 5-10-Methenyltetrahydrofolate  (cytosol)

15. 5-Formyltetrahydrofolate:L-glutamate N-formiminotransferase (rxn02283), EC 2.1.2.5
   L-Glutamate + 5-Formyltetrahydrofolate → H+ + Tetrahydrofolate + N-Formyl-L-glutamate  (cytosol)

16. 5-methyltetrahydrofolate:NAD+ oxidoreductase (rxn04954), EC 1.5.1.20
   NADH + H+ + 5-10-Methylenetetrahydrofolate → NAD + 5-Methyltetrahydrofolate  (cytosol)